A KEGG organism pathway
Organism: Vibrio ziniensis (Prokaryotes > Bacteria > other Gammaproteobacteria > Vibrio)
Projected from a reference pathway through KEGG orthologs, so not all of it need apply to this organism.
Only part of this genome's gene assignments is listed here.

## Reactions
3-[(3aS,4S,5R,7aS)-5-Hydroxy-7a-methyl-1-oxooctahydro-1H-inden-4-yl]-3-oxopropanoyl-CoA => Acetyl-CoA + (3aS,4S,5R,7aS)-5-Hydroxy-7a-methyl-1-oxooctahydro-1H-indene-4-carboxyl-CoA. 3-[(3aS,4S,5R,7aS)-5-Hydroxy-7a-methyl-1-oxooctahydro-1H-inden-4-yl]-3-oxopropanoyl-CoA + CoA <=> (3aS,4S,5R,7aS)-5-Hydroxy-7a-methyl-1-oxooctahydro-1H-indene-4-carboxyl-CoA + Acetyl-CoA (R13479, EC 2.3.1.16). Catalysed by acetyl-CoA acyltransferase: fadI (G5S32_04355), fadA (G5S32_14780).
9-Carboxy-6-methyl-3,7-dioxononanoyl-CoA => Acetyl-CoA + 7-Carboxy-4-methyl-5-oxoheptanoyl-CoA. 9-Carboxy-6-methyl-3,7-dioxononanoyl-CoA + CoA <=> 7-Carboxy-4-methyl-5-oxoheptanoyl-CoA + Acetyl-CoA (R13483, EC 2.3.1.16). Catalysed by acetyl-CoA acyltransferase: fadI, fadA.
3,24-Dioxocholest-4-en-26-oyl-CoA => Propanoyl-CoA + 3-Oxochol-4-en-24-oyl-CoA. 3,24-Dioxocholest-4-en-26-oyl-CoA + CoA <=> 3-Oxochol-4-en-24-oyl-CoA + Propanoyl-CoA (R13467, EC 2.3.1.16). Catalysed by acetyl-CoA acyltransferase: fadI, fadA.
3,22-Dioxochol-4-en-24-oyl-CoA => Acetyl-CoA + 3-Oxopregnene-20-carboxyl-CoA. 3,22-Dioxochol-4-en-24-oyl-CoA + CoA <=> 3-Oxopregnene-20-carboxyl-CoA + Acetyl-CoA (R13471, EC 2.3.1.16). Catalysed by acetyl-CoA acyltransferase: fadI, fadA.

This pathway is Steroid degradation - Vibrio ziniensis.
KEGG pathway vzi00984
Class: Metabolism > Xenobiotics biodegradation and metabolism
